# Amino acid metabolism > degradation > gamma-aminobutyrate (GABA) > gamma-aminobutyric acid pyruvate transaminase

Organism: Anthoceros agrestis
Source: MapMan bin assignment (PLAZA 5.0)

Genes assigned to this bin (1):
- AagrBONN_evm.TU.Sc2ySwM_368.2355

Identifier: 4.2.2.1
Parent bin: Amino acid metabolism > degradation > gamma-aminobutyrate (GABA)
